Hopanoid biosynthesis in Amazonocrinis nigriterrae CENA67

Class: Secondary metabolite biosynthesis. Proteins placed by automatic annotation (unreviewed entries).

Other members. Genes: I8748_06965 (A0A8J7HR46), shc (I8748_33775, A0A8J7I0W8)
